A KEGG organism pathway
Organism: Xenorhabdus sp. TH1 (Prokaryotes > Bacteria > Enterobacteria > Xenorhabdus)
Derived from the reference map by orthology, which does not show that the pathway is active here.
Only part of this genome's gene assignments is listed here.

## Reactions
- D-Glucose 1-phosphate => UDP-glucose. UTP + D-Glucose 1-phosphate <=> Diphosphate + UDP-glucose (R00289, EC 2.7.7.9). Catalysed by UTP--glucose-1-phosphate uridylyltransferase: galU (WDV74_09185).
- D-Glucuronate <=> D-Fructuronate (R01482, EC 5.3.1.12). Catalysed by glucuronate isomerase: uxaC (WDV74_14545).
- D-Galacturonate <=> D-Tagaturonate (R01983, EC 5.3.1.12). Catalysed by glucuronate isomerase: uxaC.

This pathway is Pentose and glucuronate interconversions - Xenorhabdus sp. TH1.
KEGG pathway xet00040
Class: Metabolism > Carbohydrate metabolism
